UDP-N-acetyl-alpha-D-glucosamine biosynthesis in Egibacter rhizosphaerae

Class: Nucleotide-sugar biosynthesis. Proteins placed by automatic annotation (unreviewed entries).

Sub-pathway: UDP-N-acetyl-alpha-D-glucosamine from N-acetyl-alpha-D-glucosamine 1-phosphate
Step 1 of 1: UDP-N-acetylglucosamine diphosphorylase (EC 2.7.7.23); glucosamine-1-phosphate N-acetyltransferase (EC 2.3.1.157). Genes: glmU (ER308_17035, A0A411YIT5)
  N-acetyl-alpha-D-glucosamine 1-phosphate + UTP + H(+) = UDP-N-acetyl-alpha-D-glucosamine + diphosphate [RHEA:13509]
  alpha-D-glucosamine 1-phosphate + acetyl-CoA = N-acetyl-alpha-D-glucosamine 1-phosphate + CoA + H(+) [RHEA:13725]
